# DNA replication - Prescottella defluvii
KEGG pathway pdef03030
Organism: Prescottella defluvii (Prokaryotes > Bacteria > Actinomycetota > Prescottella)
Derived from the reference map by orthology, which does not show that the pathway is active here.
Only part of this genome's gene assignments is listed here.
Class: Genetic Information Processing > Replication and repair

[Genes]
- dnaB (P9209_04145): replicative DNA helicase [K02314; EC 5.6.2.3]
- dnaN (P9209_03535): DNA polymerase III subunit beta [K02338; EC 2.7.7.7]
- holA (P9209_14320): DNA polymerase III subunit delta [K02340; EC 2.7.7.7]
- P9209_00030: DNA polymerase III subunit delta' [K02341; EC 2.7.7.7]
- P9209_14670: 3'-5' exonuclease [K02342; EC 2.7.7.7]
- P9209_01310: DNA polymerase III subunit gamma and tau [K02343; EC 2.7.7.7]
- P9209_04130: single-stranded DNA-binding protein [K03111]
- ssb (P9209_13880): single-stranded DNA-binding protein [K03111]
- P9209_05480: ribonuclease HI [K03469; EC 3.1.26.4]
- P9209_22620: ribonuclease HII [K03470; EC 3.1.26.4]
